One subsystem of AGORA2 Micrococcus luteus RIT305, a genome-scale metabolic model of Micrococcus luteus RIT305, version 2.01: 8 reactions and 12 genes.
Reactions are grouped by the subsystem they have in other AGORA2 strains.

1. Alanine dehydrogenase (EC 1.4.1.1)
   L-alanine + H2O + NAD+ <=> H+ + NADH + Ammonium + Pyruvate  (cytoplasm)
   Genes: Micrococcus_luteus_RIT305__.RAST.CDS.1381
   MetaNetX MNXR81648

2. Alanine Racemase, EC 5.1.1.1
   L-alanine <=> D-alanine  (cytoplasm)
   Genes: Micrococcus_luteus_RIT305__.RAST.CDS.1244
   Rhea 20252; KEGG R00401; MetaNetX MNXR95693

3. D-alanine--D-alanine ligase (EC 6.3.2.4)
   2 D-alanine + ATP => ADP + D-Alanyl-D-alanine + H+ + phosphate  (cytoplasm)
   MetaNetX MNXR614

4. Argininosuccinate Lyase, EC 4.3.2.1
   N(omega)-(L-Arginino)succinate <=> L-arginine + Fumarate  (cytoplasm)
   Genes: Micrococcus_luteus_RIT305__.RAST.CDS.1332
   Rhea 24023; KEGG R01086; MetaNetX MNXR95948

5. Argininosuccinate Synthase, EC 6.3.4.5
   L-aspartate + ATP + L-citrulline => AMP + N(omega)-(L-Arginino)succinate + H+ + Diphosphate  (cytoplasm)
   Genes: Micrococcus_luteus_RIT305__.RAST.CDS.1333
   Rhea 10935; KEGG R01954; MetaNetX MNXR95949

6. Asparagine Synthase (Glutamine-Hydrolysing), EC 6.3.5.4
   L-aspartate + ATP + L-glutamine + H2O => AMP + L-asparagine + L-glutamate + H+ + Diphosphate  (cytoplasm)
   Genes: Micrococcus_luteus_RIT305__.RAST.CDS.1624 or Micrococcus_luteus_RIT305__.RAST.CDS.2471
   Rhea 12231; KEGG R00578; MetaNetX MNXR96059

7. L-Asparagine Amidohydrolase / Cyanoamino Acid Metabolism / Nitrogen Metabolism Ec:3.5.1.1 Ec:3.5.1.38
   L-asparagine + H2O => L-aspartate + Ammonium  (cytoplasm)
   Genes: Micrococcus_luteus_RIT305__.RAST.CDS.872 or Micrococcus_luteus_RIT305__.RAST.CDS.844
   MetaNetX MNXR81754

8. Aspartate Transaminase, EC 2.6.1.1
   2-Oxoglutarate + L-aspartate <=> L-glutamate + Oxaloacetate  (cytoplasm)
   Genes: Micrococcus_luteus_RIT305__.RAST.CDS.1753 or Micrococcus_luteus_RIT305__.RAST.CDS.646 or Micrococcus_luteus_RIT305__.RAST.CDS.1732 or Micrococcus_luteus_RIT305__.RAST.CDS.383
   Rhea 21827; KEGG R00355; MetaNetX MNXR96079

Genes: Micrococcus_luteus_RIT305__.RAST.CDS.1381, Micrococcus_luteus_RIT305__.RAST.CDS.1244, Micrococcus_luteus_RIT305__.RAST.CDS.1332, Micrococcus_luteus_RIT305__.RAST.CDS.1333, Micrococcus_luteus_RIT305__.RAST.CDS.1624, Micrococcus_luteus_RIT305__.RAST.CDS.2471, Micrococcus_luteus_RIT305__.RAST.CDS.1753, Micrococcus_luteus_RIT305__.RAST.CDS.646, Micrococcus_luteus_RIT305__.RAST.CDS.1732, Micrococcus_luteus_RIT305__.RAST.CDS.383, Micrococcus_luteus_RIT305__.RAST.CDS.872, Micrococcus_luteus_RIT305__.RAST.CDS.844

Subsystem: Alanine and aspartate metabolism